Phospholipid metabolism in Desulfosudis oleivorans Hxd3

Class: Lipid metabolism. Proteins placed by automatic annotation (unreviewed entries).

Member: acyl phosphate:glycerol-3-phosphate acyltransferase (EC 2.3.1.275). Genes: plsY (Dole_0384, A8ZT30)
  an acyl phosphate + sn-glycerol 3-phosphate = a 1-acyl-sn-glycero-3-phosphate + phosphate [RHEA:34075]
